# RNA processing > RNA 3'-end processing > mRNA polyadenylation > Cleavage and Polyadenylation Specificity Factor (CPSF) complex > component CPSF160/Yhh1

Organism: Micromonas commoda
Source: MapMan bin assignment (PLAZA 5.0)

Genes assigned to this bin (1):
- MCO07G456

Identifier: 16.3.1.2.1
Parent bin: RNA processing > RNA 3'-end processing > mRNA polyadenylation > Cleavage and Polyadenylation Specificity Factor (CPSF) complex
